A KEGG organism pathway
Organism: Delphinus delphis (saddleback dolphin) (Eukaryotes > Animals > Mammals > Artiodactyla)
The steps and any description are KEGG's general ones. This genome's genes are matched to them by orthology.

Interactions and regulation (reference wiring, genes placed by orthology):
  TP53 indirectly activates SCO2.
  SIRT6 inhibits MYC and HIF1A.
  KIT group (KIT, MET, RET, EGFR, ERBB2, NTRK1, PDGFRA, PDGFRB, FGFR1, FGFR2, FGFR3, FLT3, 132420748 [NTRK3]) indirectly activates HRAS group (HRAS, KRAS, NRAS, 132422776 [HRAS]).
  HRAS group activates RAF1.
  RAF1 activates MAP2K1/MAP2K2 by phosphorylation.
  MAP2K1/MAP2K2 activates MAPK1/MAPK3 by phosphorylation.
  MAPK1/MAPK3 activates MYC by phosphorylation.
  MYC induces expression of GLS/GLS2, SLC1A5, SLC2A2, SLC2A1, HK3 group (HK3, HK2, HK1, HKDC1), PGAM1/132430583 [PGAM], PKM and LDHB group (LDHB, 132429819 [LDH], 132429821 [LDH], 132436824 [LDH]).
  TP53 has lost its interaction with SCO2.
  TP53 has lost its interaction with G6PD and SLC2A1/SLC2A2.
  SIRT6 has lost its interaction with MYC and HIF1A.
  HIF1A induces expression of SLC2A1, HK3 group, PGAM1/132430583 [PGAM], LDHB group, PKM, PFKP/PFKL/PFKM and PDK1.
  EGFR indirectly activates PIK3CA group (PIK3CA, PIK3CB, PIK3CD, PIK3R3, PIK3R2, PIK3R1).
  PIK3CA group indirectly activates AKT3/AKT2/AKT1.
  AKT3/AKT2/AKT1 indirectly activates MTOR.
  MTOR indirectly activates HIF1A and SLC7A5.
  ERBB2 indirectly activates PIK3CA group.
  MET indirectly activates PIK3CA group.
  TP53 has lost its interaction with TIGAR and PTEN.
  PDK1 inhibits PDHA2 group (PDHA2, PDHB, 132418742 [PDHA], 132418743 [PDHA]).

Genes:
  132429819: L-lactate dehydrogenase A chain [K00016; EC 1.1.1.27]
  132429821: L-lactate dehydrogenase C chain-like [K00016; EC 1.1.1.27]
  LDHB (132433541): (RefSeq) L-lactate dehydrogenase B chain [K00016; EC 1.1.1.27]
  132436824: L-lactate dehydrogenase A-like 6B [K00016; EC 1.1.1.27]
  IDH2 (132420726): (RefSeq) isocitrate dehydrogenase [NADP], mitochondrial [K00031; EC 1.1.1.42]
  IDH1 (132428400): (RefSeq) isocitrate dehydrogenase [NADP] cytoplasmic [K00031; EC 1.1.1.42]
  G6PD (132418541): (RefSeq) glucose-6-phosphate 1-dehydrogenase isoform X1 [K00036; EC 1.1.1.49, 1.1.1.363]
  132418742: pyruvate dehydrogenase E1 component subunit alpha, somatic form, mitochondrial [K00161; EC 1.2.4.1]
  132418743: pyruvate dehydrogenase E1 component subunit alpha, somatic form, mitochondrial [K00161; EC 1.2.4.1]
  PDHA2 (132425291): (RefSeq) LOW QUALITY PROTEIN: pyruvate dehydrogenase E1 component subunit alpha, testis-specific form, mitochondrial [K00161; EC 1.2.4.1]
  PDHB (132432414): (RefSeq) pyruvate dehydrogenase E1 component subunit beta, mitochondrial isoform X1 [K00162; EC 1.2.4.1]
  HK3 (132421926): (RefSeq) hexokinase-3 [K00844; EC 2.7.1.1]
  HK2 (132435298): (RefSeq) hexokinase-2 [K00844; EC 2.7.1.1]
  HK1 (132439971): (RefSeq) hexokinase-1 [K00844; EC 2.7.1.1]
  HKDC1 (132439972): (RefSeq) hexokinase HKDC1 [K00844; EC 2.7.1.1]
  PFKP (132420637): (RefSeq) ATP-dependent 6-phosphofructokinase, platelet type [K00850; EC 2.7.1.11]
  PFKL (132424515): (RefSeq) ATP-dependent 6-phosphofructokinase, liver type [K00850; EC 2.7.1.11]
  PFKM (132433632): (RefSeq) ATP-dependent 6-phosphofructokinase, muscle type [K00850; EC 2.7.1.11]
  PKM (132420852): (RefSeq) pyruvate kinase PKM isoform X1 [K00873; EC 2.7.1.40]
  PIK3CA (132424916): (RefSeq) phosphatidylinositol 4,5-bisphosphate 3-kinase catalytic subunit alpha isoform [K00922; EC 2.7.1.153]
  PIK3CB (132425021): (RefSeq) phosphatidylinositol 4,5-bisphosphate 3-kinase catalytic subunit beta isoform [K00922; EC 2.7.1.153]
  PIK3CD (132426919): (RefSeq) phosphatidylinositol 4,5-bisphosphate 3-kinase catalytic subunit delta isoform [K00922; EC 2.7.1.153]
  PTEN (132439179): (RefSeq) phosphatidylinositol 3,4,5-trisphosphate 3-phosphatase and dual-specificity protein phosphatase PTEN [K01110; EC 3.1.3.16, 3.1.3.48, 3.1.3.67]
  GLS (132428483): (RefSeq) glutaminase kidney isoform, mitochondrial isoform X1 [K01425; EC 3.5.1.2]
  GLS2 (132433787): (RefSeq) glutaminase liver isoform, mitochondrial isoform X1 [K01425; EC 3.5.1.2]
  132430583: phosphoglycerate mutase 2 [K01834; EC 5.4.2.11]
  PGAM1 (132439749): (RefSeq) phosphoglycerate mutase 1 [K01834; EC 5.4.2.11]
  PIK3R3 (132420358): phosphoinositide-3-kinase regulatory subunit alpha/beta/delta [K02649]
  PIK3R2 (132422912): phosphoinositide-3-kinase regulatory subunit alpha/beta/delta [K02649]
  PIK3R1 (132423528): phosphoinositide-3-kinase regulatory subunit alpha/beta/delta [K02649]
  132422776: GTPase HRas [K02833]
  HRAS (132430204): GTPase HRas [K02833]
  NTRK1 (132423094): (RefSeq) high affinity nerve growth factor receptor isoform X1 [K03176; EC 2.7.10.1]
  EGFR (132430855): (RefSeq) epidermal growth factor receptor isoform X1 [K04361; EC 2.7.10.1]
  FGFR1 (132417589): (RefSeq) fibroblast growth factor receptor 1 isoform X1 [K04362; EC 2.7.10.1]
  PDGFRA (132425971): (RefSeq) platelet-derived growth factor receptor alpha [K04363; EC 2.7.10.1]
  RAF1 (132432526): (RefSeq) RAF proto-oncogene serine/threonine-protein kinase [K04366; EC 2.7.11.1]
  MAP2K1 (132420885): (RefSeq) dual specificity mitogen-activated protein kinase kinase 1 [K04368; EC 2.7.12.2]
  MAP2K2 (132422634): (RefSeq) dual specificity mitogen-activated protein kinase kinase 2 [K04369; EC 2.7.12.2]
  MAPK1 (132436061): (RefSeq) mitogen-activated protein kinase 1 isoform X1 [K04371; EC 2.7.11.24]
  MAPK3 (132438124): (RefSeq) mitogen-activated protein kinase 3 [K04371; EC 2.7.11.24]
  MYC (132413270): Myc proto-oncogene protein [K04377]
  TP53 (132415287): (RefSeq) cellular tumor antigen p53 [K04451]
  AKT3 (132414392): (RefSeq) RAC-gamma serine/threonine-protein kinase isoform X1 [K04456; EC 2.7.11.1]
  AKT2 (132416502): (RefSeq) RAC-beta serine/threonine-protein kinase [K04456; EC 2.7.11.1]
  AKT1 (132419946): (RefSeq) RAC-alpha serine/threonine-protein kinase isoform X1 [K04456; EC 2.7.11.1]
  ERBB2 (132414458): (RefSeq) receptor tyrosine-protein kinase erbB-2 [K05083; EC 2.7.10.1]
  PDGFRB (132423151): (RefSeq) platelet-derived growth factor receptor beta isoform X1 [K05089; EC 2.7.10.1]
  KIT (132425450): (RefSeq) mast/stem cell growth factor receptor Kit [K05091; EC 2.7.10.1]
  FLT3 (132413907): (RefSeq) receptor-type tyrosine-protein kinase FLT3 [K05092; EC 2.7.10.1]
  FGFR2 (132439565): (RefSeq) fibroblast growth factor receptor 2 isoform X3 [K05093; EC 2.7.10.1]
  FGFR3 (132426204): (RefSeq) fibroblast growth factor receptor 3 isoform X1 [K05094; EC 2.7.10.1]
  MET (132431157): (RefSeq) hepatocyte growth factor receptor isoform X1 [K05099; EC 2.7.10.1]
  132420748: NT-3 growth factor receptor isoform X1 [K05101; EC 2.7.10.1]
  RET (132439218): (RefSeq) proto-oncogene tyrosine-protein kinase receptor Ret isoform X1 [K05126; EC 2.7.10.1]
  SLC1A5 (132416255): solute carrier family 1 (neutral amino acid transporter), member 5 [K05616]
  MTOR (132427114): (RefSeq) serine/threonine-protein kinase mTOR [K07203; EC 2.7.11.1]
  SLC2A1 (132431082): MFS transporter, SP family, solute carrier family 2 (facilitated glucose transporter), member 1 [K07299]
  SLC2A2 (132424932): MFS transporter, SP family, solute carrier family 2 (facilitated glucose transporter), member 2 [K07593]
  KRAS (132433553): GTPase KRas [K07827]
  NRAS (132435506): GTPase NRas [K07828]
  SLC16A3 (132414176): MFS transporter, MCT family, solute carrier family 16 (monocarboxylic acid transporters), member 3 [K08180]
  HIF1A (132420218): hypoxia-inducible factor 1 alpha [K08268]
  SIRT3 (132430215): (RefSeq) NAD-dependent protein deacetylase sirtuin-3, mitochondrial isoform X1 [K11413; EC 2.3.1.286]
  SIRT6 (132422638): (RefSeq) NAD-dependent protein deacylase sirtuin-6 isoform X1 [K11416; EC 2.3.1.286]
  PDK1 (132428557): (RefSeq) pyruvate dehydrogenase (acetyl-transferring) kinase isozyme 1, mitochondrial [K12077; EC 2.7.11.2]
  GCK (132430886): (RefSeq) hexokinase-4 isoform X1 [K12407; EC 2.7.1.2]
  SLC7A5 (132417093): solute carrier family 7 (L-type amino acid transporter), member 5 [K13780]
  TIGAR (132433425): (RefSeq) fructose-2,6-bisphosphatase TIGAR isoform X1 [K14634; EC 3.1.3.46]
  SCO2 (132434183): protein SCO2 [K23755]

The pathway described above: Central carbon metabolism in cancer - Delphinus delphis (saddleback dolphin)
KEGG pathway ddp05230
Class: Human Diseases > Cancer: overview

Malignant transformation of cells requires specific adaptations of cellular metabolism to support growth and survival. In the early twentieth century, Otto Warburg established that there are fundamental differences in the central metabolic pathways operating in malignant tissue. He showed that cancer cells consume a large amount of glucose, maintain high rate of glycolysis and convert a majority of glucose into lactic acid even under normal oxygen concentrations (Warburg's Effects). More recently, it has been recognized that the 'Warburg effect' encompasses a similarly increased utilization of glutamine. From the intermediate molecules provided by enhanced glycolysis and glutaminolysis, cancer cells synthesize most of the macromolecules required for the duplication of their biomass and genome. These cancer-specific alterations represent a major consequence of genetic mutations and the ensuing changes of signalling pathways in cancer cells. Three transcription factors, c-MYC, HIF-1 and p53, are key regulators and coordinate regulation of cancer metabolism in different ways, and many other oncogenes and tumor suppressor genes cluster along the signaling pathways that regulate c-MYC, HIF-1 and p53.
